One subsystem of EMBL GEMs Diplorickettsia massiliensis 20B, a genome-scale metabolic model of Diplorickettsia massiliensis 20B: 9 reactions and 7 genes.
The model file names no subsystems; reactions are grouped by the subsystem or pathway that their identifiers have in BiGG, VMH, KEGG or MetaCyc, so a group may be only a fragment of its pathway.

1. Alanyl aminopeptidase (cys-gly), EC 3.4.13.18
   Cys-Gly + H2O -> L-Cysteine + Glycine  (cytosol)
   Genes: WP_010598474.1 or WP_010598539.1

2. Cysteine Desulfhydrase, EC 4.4.1.8
   L-Cysteine + H2O -> Hydrogen sulfide + Ammonium + Pyruvate  (cytosol)

3. Cysteine synthase, EC 2.5.1.65
   O-Acetyl-L-serine + Hydrogen sulfide -> Acetate + L-Cysteine + H+  (cytosol)
   Genes: WP_010597145.1

4. Cysteine desulfurase
   L-Cysteine -> L-Alanine + Sulfur  (cytosol)

5. Sulfate adenyltransferase, EC 2.7.7.4
   ATP + GTP + H2O + Sulfate -> Adenosine 5'-phosphosulfate + GDP + Phosphate + Diphosphate  (cytosol)
   Genes: WP_010598454.1

6. Adenylyl-sulfate kinase, EC 2.7.1.25
   Adenosine 5'-phosphosulfate + ATP -> ADP + H+ + 3'-Phosphoadenylyl sulfate  (cytosol)

7. Phosphoadenylyl-sulfate reductase (glutaredoxin), EC 1.8.4.8
   Glutaredoxin (reduced) + 3'-Phosphoadenylyl sulfate -> Glutaredoxin (oxidized) + 2 H+ + Adenosine 3',5'-bisphosphate + Sulfite  (cytosol)
   Genes: WP_010597888.1 or WP_050816835.1

8. 3',5'-bisphosphate nucleotidase, EC 3.1.3.7
   H2O + Adenosine 3',5'-bisphosphate -> AMP + Phosphate  (cytosol)

9. Serine O-acetyltransferase, EC 2.3.1.30
   Acetyl-CoA + L-Serine <-> O-Acetyl-L-serine + CoA  (cytosol)
   Genes: WP_010597219.1

Subsystem: Cysteine Metabolism